Organism: Microcystis aeruginosa NIES-843, genome GCF_000010625.1 (Cyanobacteriota); 32 of 33 orthologous groups of one pathway present.

- RplA, Ribosomal protein L1 (COG0081): MAE_RS15865 (WP_002796882.1, 237 aa)
- RplB, Ribosomal protein L2 (COG0090): MAE_RS25015 (WP_002796427.1, 277 aa)
- RplC, Ribosomal protein L3 (COG0087): MAE_RS25030 (WP_012267968.1, 212 aa)
- RplD, Ribosomal protein L4 (COG0088): MAE_RS25025 (WP_002732765.1, 210 aa)
- RplE, Ribosomal protein L5 (COG0094): MAE_RS24970 (WP_002787866.1, 179 aa)
- RplF, Ribosomal protein L6P/L9E (COG0097): MAE_RS24960 (WP_002796422.1, 189 aa)
- RplI, Ribosomal protein L9 (COG0359): MAE_RS03255 (WP_012264300.1, 152 aa)
- RplJ, Ribosomal protein L10 (COG0244): MAE_RS19005 (WP_008206397.1, 182 aa)
- RplK, Ribosomal protein L11 (COG0080): MAE_RS15860 (WP_002735897.1, 141 aa)
- RplL, Ribosomal protein L7/L12 (COG0222): MAE_RS19010 (WP_002736522.1, 130 aa)
- RplM, Ribosomal protein L13 (COG0102): MAE_RS22825 (WP_002735375.1, 151 aa)
- RplN, Ribosomal protein L14 (COG0093): MAE_RS24980 (WP_002732358.1, 122 aa)
- RplO, Ribosomal protein L15 (COG0200): MAE_RS24945 (WP_002780095.1, 147 aa)
- RplP, Ribosomal protein L16/L10AE (COG0197): MAE_RS24995 (WP_002734310.1, 139 aa)
- RplQ, Ribosomal protein L17 (COG0203): MAE_RS22835 (WP_002760055.1, 116 aa)
- RplR, Ribosomal protein L18 (COG0256): MAE_RS24955 (WP_002753900.1, 120 aa)
- RplS, Ribosomal protein L19 (COG0335): MAE_RS15840 (WP_002738040.1, 120 aa)
- RplT, Ribosomal protein L20 (COG0292): MAE_RS18815 (WP_002739593.1, 115 aa)
- RplU, Ribosomal protein L21 (COG0261): MAE_RS03575 (WP_002760284.1, 129 aa)
- RplV, Ribosomal protein L22 (COG0091): MAE_RS25005 (WP_002796426.1, 119 aa)
- RplW, Ribosomal protein L23 (COG0089): MAE_RS25020 (WP_012267967.1, 101 aa)
- RplX, Ribosomal protein L24 (COG0198): MAE_RS24975 (WP_012267965.1, 117 aa)
- RplY, Ribosomal protein L25 (general stress protein Ctc) (COG1825): MAE_RS08575 (WP_012265224.1, 185 aa)
- RpmA, Ribosomal protein L27 (COG0211): MAE_RS03580 (WP_002744094.1, 89 aa)
- RpmB, Ribosomal protein L28 (COG0227): MAE_RS13860 (WP_002732080.1, 78 aa)
- RpmC, Ribosomal protein L29 (COG0255): MAE_RS24990 (WP_012267966.1, 72 aa)
- RpmE, Ribosomal protein L31 (COG0254): MAE_RS22815 (WP_002760058.1, 77 aa)
- RpmF, Ribosomal protein L32 (COG0333): MAE_RS20250 (WP_002742494.1, 60 aa)
- RpmG, Ribosomal protein L33 (COG0267): MAE_RS30580 (WP_002734724.1, 64 aa)
- RpmH, Ribosomal protein L34 (COG0230): MAE_RS28205 (WP_002739276.1, 45 aa)
- RpmI, Ribosomal protein L35 (COG0291): MAE_RS18820 (WP_002781071.1, 67 aa)
- RpmJ, Ribosomal protein L36 (COG0257): MAE_RS30815 (WP_012593611.1, 37 aa)
Not found in this genome: RpmD (COG1841)

Pathway or system: Ribosome 50S subunit.
